Phenylalanine metabolism - Halomonas beimenensis
KEGG pathway hbe00360
Organism: Halomonas beimenensis (Prokaryotes > Bacteria > other Gammaproteobacteria > Halomonas)
Derived from the reference map by orthology, which does not show that the pathway is active here.
Class: Metabolism > Amino acid metabolism

Reactions:
  trans-Cinnamate => cis-3-(3-Carboxyethenyl)-3,5-cyclohexadiene-1,2-diol. trans-Cinnamate + Oxygen + NADH + H+ <=> cis-3-(3-Carboxyethenyl)-3,5-cyclohexadiene-1,2-diol + NAD+ (R06783, EC 1.14.12.19). Catalysed by 3-phenylpropionate/trans-cinnamate dioxygenase ferredoxin reductase component: hcaD (BEI_0073).
  2-Hydroxy-2,4-pentadienoate => 4-Hydroxy-2-oxopentanoate. 2-Hydroxy-2,4-pentadienoate + H2O <=> 4-Hydroxy-2-oxopentanoate (R02601, EC 4.2.1.80). Catalysed by 2-keto-4-pentenoate hydratase: BEI_3014.
  (3S)-3-Hydroxyadipyl-CoA => 3-Oxoadipyl-CoA. (3S)-3-Hydroxyadipyl-CoA + NAD+ <=> 3-Oxoadipyl-CoA + NADH + H+ (R06941, EC 1.1.1.157). Catalysed by 3-hydroxybutyryl-CoA dehydrogenase: paaH (BEI_2551).
  Phenylpropanoate => cis-3-(Carboxy-ethyl)-3,5-cyclo-hexadiene-1,2-diol. Phenylpropanoate + Oxygen + NADH + H+ <=> cis-3-(Carboxy-ethyl)-3,5-cyclo-hexadiene-1,2-diol + NAD+ (R06782, EC 1.14.12.19). Catalysed by 3-phenylpropionate/trans-cinnamate dioxygenase ferredoxin reductase component: hcaD.
  Phenylpyruvate <=> L-Phenylalanine. L-Phenylalanine + 2-Oxoglutarate <=> Phenylpyruvate + L-Glutamate (R00694, EC 2.6.1.1, 2.6.1.9). Catalysed by aspartate aminotransferase: aspC (BEI_2102); histidinol-phosphate aminotransferase: hisC (BEI_0216), BEI_1709.
  D-Phenylalanine => Phenylpyruvate. D-Phenylalanine + H2O + Quinone <=> Phenylpyruvate + Ammonia + Hydroquinone (R01374, EC 1.4.5.1). Catalysed by D-amino-acid dehydrogenase: dadA3 (BEI_2103).
  Phenylpyruvate => 2-Hydroxyphenylacetate. Phenylpyruvate + Oxygen <=> 2-Hydroxyphenylacetate + CO2 (R01372, EC 1.13.11.27). Catalysed by 4-hydroxyphenylpyruvate dioxygenase: BEI_2086.
  2-Phenylacetamide => Phenylacetic acid. 2-Phenylacetamide + H2O <=> Phenylacetic acid + Ammonia (R02540, EC 3.5.1.4). Catalysed by amidase: BEI_3101.
  L-Phenylalanine => 2-Phenylacetamide. L-Phenylalanine + Oxygen <=> 2-Phenylacetamide + CO2 (R00698, EC 1.11.1.21). Catalysed by catalase-peroxidase: katG (BEI_0600).
  L-Phenylalanine => L-Tyrosine. Tetrahydrobiopterin + L-Phenylalanine + Oxygen <=> Dihydrobiopterin + L-Tyrosine + H2O (R01795, EC 1.14.16.1). Catalysed by phenylalanine-4-hydroxylase: BEI_2100.
